EMBL GEMs Clostridium intestinale URNW: Glutamate metabolism
Organism: Clostridium intestinale URNW
3 reactions and 5 genes.
The model file names no subsystems; reactions are grouped by the subsystem or pathway that their identifiers have in BiGG, VMH, KEGG or MetaCyc, so a group may be only a fragment of its pathway.

1. Glutamine synthetase, EC 6.3.1.2
   ATP + L-Glutamate + Ammonium → ADP + L-Glutamine + H+ + Phosphate  (cytosol)
   Genes: WP_021802603.1 or WP_021803829.1

2. Glutamate synthase (NADPH), EC 1.4.1.13
   2-Oxoglutarate + L-Glutamine + H+ + NADPH → 2 L-Glutamate + NADP+  (cytosol)
   Genes: WP_021803826.1 and WP_021803827.1

3. Glutamate dehydrogenase (NADP), EC 1.4.1.4
   L-Glutamate + H2O + NADP+ ⇌ 2-Oxoglutarate + H+ + NADPH + Ammonium  (cytosol)
   Genes: WP_021803025.1